CDP-diacylglycerol biosynthesis in Micromonospora polyrhachis

Class: Phospholipid metabolism. Proteins placed by automatic annotation (unreviewed entries).

Sub-pathway: CDP-diacylglycerol from sn-glycerol 3-phosphate
Step 3 of 3: phosphatidate cytidylyltransferase (EC 2.7.7.41). Genes: FHR38_001204 (A0A7W7SMQ7)
  a 1,2-diacyl-sn-glycero-3-phosphate + CTP + H(+) = a CDP-1,2-diacyl-sn-glycerol + diphosphate [RHEA:16229]
